EMBL GEMs Herbidospora mongoliensis NBRC 105882: Fatty Acid Metabolism
Organism: Herbidospora mongoliensis NBRC 105882
5 reactions and 4 genes.
The model file names no subsystems; reactions are grouped by the subsystem or pathway that their identifiers have in BiGG, VMH, KEGG or MetaCyc, so a group may be only a fragment of its pathway.

1. Palmitoyl CoA desaturase  n C160CoA   n C161CoA, EC 1.14.19.1
   H+ + NADPH + O2 + Palmitoyl-CoA (n-C16:0CoA) => 2 H2O + Hexadecenoyl-CoA (n-C16:1CoA) + NADP+  (cytosol)
   Genes: WP_066367056.1

2. Stearoyl CoA desaturase  n C180CoA   n C181CoA, EC 1.14.19.1
   H+ + NADPH + O2 + Stearoyl-CoA (n-C18:0CoA) => 2 H2O + NADP+ + Octadecenoyl-CoA (n-C18:1CoA)  (cytosol)
   Genes: WP_066365669.1

3. Fatty acid synthase  n C140, EC 2.3.1.85
   Dodecanoate (n-C12:0) + 3 H+ + Malonyl-CoA + 2 NADPH => CO2 + CoA + H2O + 2 NADP+ + Tetradecanoate (n-C14:0)  (cytosol)
   Genes: WP_066364651.1

4. FAS200
   3 H+ + Malonyl-CoA + 2 NADPH + Octadecanoate (n-C18:0) => CO2 + CoA + H2O + 2 NADP+ + Arachidic acid  (cytosol)

5. PLCD
   H2O + Phosphatidyl 1D myo inositol => 1,2-Diacyl-sn-glycerol (dihexadecanoyl, n-C16:0) + H+ + 1D-myo-Inositol 1-phosphate  (cytosol)
   Genes: WP_083958944.1